guanosine nucleotides degradation III in Ectocarpus fasciculatus
Subsystem of 16bestgem Ectocarpus fasciculatus MALE, a genome-scale metabolic model of Ectocarpus fasciculatus. It holds 3 reactions and 16 genes.

reaction | equation | compartment | EC | gene rule | PMID
GUANINE-DEAMINASE-RXN: Guanine aminohydrolase | H+ + H2O + guanine => ammonium + xanthine | cytosol | - | (E_fasciculatus_M_contig74_17100_1) or (E_fasciculatus_M_contig118_1867_1) or (E_fasciculatus_M_contig10_659_1) | -
RXN0-901: xanthine:NAD+ oxidoreductase | xanthine + NAD+ + H2O <=> urate + NADH + H+ | cytosol | - | (E_fasciculatus_M_contig40_12482_1) or (E_fasciculatus_M_contig299_9797_1) | -
RXN-7609: Guanosine 5'-monophosphate phosphohydrolase | GMP + H2O => guanosine + phosphate | cytosol | - | (E_fasciculatus_M_contig4_12265_1) or (E_fasciculatus_M_contig5_14017_1) or (E_fasciculatus_M_contig1_295_1) or (E_fasciculatus_M_contig17_4931_1) or (E_fasciculatus_M_contig116_1774_1) or (E_fasciculatus_M_contig10_580_1) or (E_fasciculatus_M_contig27_9002_1) or (E_fasciculatus_M_contig2_6336_1) or (E_fasciculatus_M_contig16_4510_1 and E_fasciculatus_M_contig1_425_1) or (E_fasciculatus_M_contig116_1805_1) | -

Genes: E_fasciculatus_M_contig74_17100_1, E_fasciculatus_M_contig118_1867_1, E_fasciculatus_M_contig10_659_1, E_fasciculatus_M_contig4_12265_1, E_fasciculatus_M_contig5_14017_1, E_fasciculatus_M_contig1_295_1, E_fasciculatus_M_contig17_4931_1, E_fasciculatus_M_contig116_1774_1, E_fasciculatus_M_contig10_580_1, E_fasciculatus_M_contig27_9002_1, E_fasciculatus_M_contig2_6336_1, E_fasciculatus_M_contig16_4510_1, E_fasciculatus_M_contig1_425_1, E_fasciculatus_M_contig116_1805_1, E_fasciculatus_M_contig40_12482_1, E_fasciculatus_M_contig299_9797_1